Organism: Cupriavidus metallidurans CH34. Proteins placed by automatic annotation (unreviewed entries).

Sub-pathway: iminoaspartate from L-aspartate (oxidase route)
Step 1 of 1: L-aspartate oxidase (EC 1.4.3.16). Genes: nadB (Rmet_2872, Q1LJD1)
  L-aspartate + O2 = iminosuccinate + H2O2 [RHEA:25876]

Sub-pathway: nicotinate D-ribonucleotide from nicotinate
Step 1 of 1: nicotinate phosphoribosyltransferase (EC 6.3.4.21). Genes: pncB (Rmet_2449, Q1LKK0)
  5-phospho-alpha-D-ribose 1-diphosphate + nicotinate + ATP + H2O = nicotinate beta-D-ribonucleotide + ADP + phosphate + diphosphate [RHEA:36163]

Sub-pathway: quinolinate from L-kynurenine
Step 2 of 3: kynureninase (EC 3.7.1.3). Genes: kynU (Rmet_5192, Q1LCS5)
  L-kynurenine + H2O = anthranilate + L-alanine + H(+) [RHEA:16813]
  3-hydroxy-L-kynurenine + H2O = 3-hydroxyanthranilate + L-alanine + H(+) [RHEA:25143]
Step 2 of 3: kynureninase (EC 3.7.1.3). Genes: kynU (Rmet_2650, Q1LK01)
  3-hydroxy-L-kynurenine + H2O = 3-hydroxyanthranilate + L-alanine + H(+) [RHEA:25143]
  L-kynurenine + H2O = anthranilate + L-alanine + H(+) [RHEA:16813]

Sub-pathway: quinolinate from iminoaspartate
Step 1 of 1: quinolinate synthase (EC 2.5.1.72). Genes: nadA (Rmet_2874, Q1LJC9)
  iminosuccinate + dihydroxyacetone phosphate = quinolinate + phosphate + 2 H2O + H(+) [RHEA:25888]

Sub-pathway: nicotinate D-ribonucleotide from quinolinate
Step 1 of 1: nicotinate-nucleotide diphosphorylase (carboxylating) (EC 2.4.2.19). Genes: nadC (Rmet_2873, Q1LJD0)
  nicotinate beta-D-ribonucleotide + CO2 + diphosphate = quinolinate + 5-phospho-alpha-D-ribose 1-diphosphate + 2 H(+) [RHEA:12733]

Sub-pathway: deamido-NAD(+) from nicotinate D-ribonucleotide
Step 1 of 1: nicotinate-nucleotide adenylyltransferase (EC 2.7.7.18). Genes: nadD (Rmet_0782, Q1LQA8)
  nicotinate beta-D-ribonucleotide + ATP + H(+) = deamido-NAD(+) + diphosphate [RHEA:22860]

Sub-pathway: NAD(+) from deamido-NAD(+) (L-Gln route)
Step 1 of 1: NAD(+) synthase (glutamine-hydrolyzing) (EC 6.3.5.1). Genes: nadE (Rmet_0680, Q1LQL0)
  deamido-NAD(+) + L-glutamine + ATP + H2O = L-glutamate + AMP + diphosphate + NAD(+) + H(+) [RHEA:24384]

Not placed at a step:
Other members. Genes: Rmet_4301 (Q1LFA9)

Pathway: NAD(+) biosynthesis (cofactor biosynthesis) in Cupriavidus metallidurans CH34.
